Organism: Bacteroides cellulosilyticus CL02T12C19. Proteins placed by automatic annotation (unreviewed entries).

Sub-pathway: UDP from UMP (UMPK route)
Step 1 of 1: UMP kinase (EC 2.7.4.22). Genes: pyrH (HMPREF1062_06002, I9PNR1)
  UMP + ATP = UDP + ADP [RHEA:24400]

Sub-pathway: CTP from UDP
Step 2 of 2: CTP synthase (glutamine hydrolyzing) (EC 6.3.4.2). Genes: pyrG (HMPREF1062_03600, I8VNE4)
  UTP + L-glutamine + ATP + H2O = CTP + L-glutamate + ADP + phosphate + 2 H(+) [RHEA:26426]
  UTP + NH4(+) + ATP = CTP + ADP + phosphate + 2 H(+) [RHEA:16597]
  L-glutamine + H2O = L-glutamate + NH4(+) [RHEA:15889]

Pathway: CTP biosynthesis via de novo pathway (pyrimidine metabolism) in Bacteroides cellulosilyticus CL02T12C19.
